Urea degradation in Microvirga lupini

Class: Nitrogen metabolism. Proteins placed by automatic annotation (unreviewed entries).

Sub-pathway: CO(2) and NH(3) from urea (urease route)
Step 1 of 1: urease (EC 3.5.1.5). Genes: ureC (FHR70_001212, A0A7W4YV87), ureB (FHR70_001211, A0A7W4YVT8)
  urea + 2 H2O + H(+) = hydrogencarbonate + 2 NH4(+) [RHEA:20557]
